Fluorobenzoate degradation - Pandoraea vervacti
KEGG pathway pve00364
Organism: Pandoraea vervacti (Prokaryotes > Bacteria > Betaproteobacteria > Pandoraea)
Projected from a reference pathway through KEGG orthologs, so not all of it need apply to this organism.
Class: Metabolism > Xenobiotics biodegradation and metabolism

[Reactions]
- 5-Fluoromuconolactone => 2-Maleylacetate. 5-Fluoromuconolactone + H2O <=> 2-Maleylacetate + Hydrofluoric acid (R08120, EC 3.1.1.45). Catalysed by carboxymethylenebutenolidase: UC34_16015.
- 4-Fluoromuconolactone => 2-Maleylacetate. 4-Fluoromuconolactone + H2O <=> 2-Maleylacetate + Hydrofluoric acid (R08121, EC 3.1.1.45). Catalysed by carboxymethylenebutenolidase: UC34_16015.
